Organism: Flavilitoribacter nigricans DSM 23189 = NBRC 102662. Proteins placed by automatic annotation (unreviewed entries).

Member: glycerol-3-phosphate dehydrogenase [NAD(P)(+)] (EC 1.1.1.94); glycerol-3-phosphate dehydrogenase (NAD(+)) (EC 1.1.1.8). Genes: gpsA (CRP01_00335, A0A2D0NKY0)
  sn-glycerol 3-phosphate + NAD(+) = dihydroxyacetone phosphate + NADH + H(+) [RHEA:11092]
  sn-glycerol 3-phosphate + NADP(+) = dihydroxyacetone phosphate + NADPH + H(+) [RHEA:11096]

Pathway: glycerophospholipid metabolism (membrane lipid metabolism) in Flavilitoribacter nigricans DSM 23189 = NBRC 102662.
